A KEGG organism pathway
Organism: Halophilic archaeon (Prokaryotes > Archaea > Methanobacteriota > unclassified Halobacteriales)
Derived from the reference map by orthology, which does not show that the pathway is active here.

[Reaction sequence 1]
(1) L-Glutamate => LysW-L-glutamate. L-Glutamate + alpha-Aminoadipate carrier protein LysW + ATP <=> LysW-L-glutamate + ADP + Orthophosphate (R10929, EC 6.3.2.60). Catalysed by glutamate---[amino group carrier protein] ligase: Halar_1202.
(2) LysW-L-glutamate => LysW-L-glutamyl 5-phosphate. LysW-L-glutamate + ATP <=> LysW-L-glutamyl 5-phosphate + ADP (R10930, EC 2.7.2.19). Catalysed by [amino group carrier protein]-L-2-aminoadipate/L-glutamate 6-kinase: Halar_1204.
(3) LysW-L-glutamyl 5-phosphate => LysW-L-glutamate 5-semialdehyde. LysW-L-glutamyl 5-phosphate + NADPH + H+ <=> LysW-L-glutamate 5-semialdehyde + NADP+ + Orthophosphate (R10931, EC 1.2.1.106). Catalysed by [amino group carrier protein]-6-phospho-L-2-aminoadipate/5-phospho-L-glutamate reductase: Halar_1203.
(4) LysW-L-glutamate 5-semialdehyde => LysW-L-ornithine. LysW-L-glutamate 5-semialdehyde + L-Glutamate <=> LysW-L-ornithine + 2-Oxoglutarate (R10932, EC 2.6.1.-). Catalysed by [amino-group carrier protein]-gamma-(L-lysyl/L-ornithyl)-L-glutamate aminotransferase: Halar_1205.
(5) LysW-L-ornithine => L-Ornithine. LysW-L-ornithine + H2O <=> L-Ornithine + alpha-Aminoadipate carrier protein LysW (R10933, EC 3.5.1.132). Catalysed by [amino group carrier protein]-lysine/ornithine hydrolase: Halar_1206.

[Reaction sequence 2]
(1) Carbamoyl phosphate + L-Ornithine => L-Citrulline. Carbamoyl phosphate + L-Ornithine <=> Orthophosphate + L-Citrulline (R01398, EC 2.1.3.3). Catalysed by ornithine carbamoyltransferase: Halar_1207.
(2) L-Citrulline + L-Aspartate => N-(L-Arginino)succinate. ATP + L-Citrulline + L-Aspartate <=> AMP + Diphosphate + N-(L-Arginino)succinate (R01954, EC 6.3.4.5). Catalysed by argininosuccinate synthase: Halar_1199.
(3) N-(L-Arginino)succinate => L-Arginine + Fumarate. N-(L-Arginino)succinate <=> Fumarate + L-Arginine (R01086, EC 4.3.2.1). Catalysed by argininosuccinate lyase: Halar_1200.

[Reaction sequence 3 (genes listed for only part of it)]
(1) Ammonia => L-Glutamine. ATP + L-Glutamate + Ammonia <=> ADP + Orthophosphate + L-Glutamine (R00253, EC 6.3.1.2). Catalysed by glutamine synthetase: Halar_3184.
(2) L-Glutamine => Carbamoyl phosphate. 2 ATP + L-Glutamine + HCO3- + H2O <=> 2 ADP + Orthophosphate + L-Glutamate + Carbamoyl phosphate (R00575, EC 6.3.5.5). Catalysed by carbamoyl-phosphate synthase large subunit: Halar_1823; carbamoyl-phosphate synthase small subunit: Halar_2794.
(3) Carbamoyl phosphate => L-Citrulline. Reaction R01398 (Halar_1207), as in step 1 of reaction sequence 2.
(4) L-Citrulline => N-(L-Arginino)succinate. Reaction R01954 (Halar_1199), as in step 2 of reaction sequence 2.
(5) N-(L-Arginino)succinate => L-Arginine. Reaction R01086 (Halar_1200), as in step 3 of reaction sequence 2.
(6) L-Arginine => CO2 + Ammonia. Reaction R13308. No gene is listed for this step.

[Further reactions]
- N-Acetyl-L-citrulline => L-Citrulline. N-Acetyl-L-citrulline + H2O <=> Acetate + L-Citrulline (R09107, EC 3.5.1.16). Catalysed by acetylornithine deacetylase: Halar_0904, Halar_1915.
- N-Acetylornithine => L-Ornithine. N-Acetylornithine + H2O <=> Acetate + L-Ornithine (R00669, EC 3.5.1.16). Catalysed by acetylornithine deacetylase: Halar_0904, Halar_1915.
- L-Arginine => L-Ornithine + Urea. L-Arginine + H2O <=> L-Ornithine + Urea (R00551, EC 3.5.3.1). Catalysed by arginase: Halar_2641.
- L-Glutamate <=> Ammonia. L-Glutamate + NAD+ + H2O <=> 2-Oxoglutarate + Ammonia + NADH + H+ (R00243, EC 1.4.1.3). Catalysed by glutamate dehydrogenase (NAD(P)+): Halar_0758, Halar_2452.
- L-Glutamate <=> Ammonia. L-Glutamate + NADP+ + H2O <=> 2-Oxoglutarate + Ammonia + NADPH + H+ (R00248, EC 1.4.1.3). Catalysed by glutamate dehydrogenase (NAD(P)+): Halar_0758, Halar_2452.
- L-Glutamine => Ammonia. L-Glutamine + H2O <=> L-Glutamate + Ammonia (R00256, EC 3.5.1.2, 6.3.5.5). Catalysed by carbamoyl-phosphate synthase large subunit: Halar_1823; carbamoyl-phosphate synthase small subunit: Halar_2794; phosphoribosylformylglycinamidine synthase subunit PurQ / glutaminase: Halar_2235.
- 2-Oxoglutarate => L-Glutamate. L-Aspartate + 2-Oxoglutarate <=> Oxaloacetate + L-Glutamate (R00355, EC 2.6.1.1). Catalysed by aspartate aminotransferase: Halar_0760, Halar_0984, Halar_1572.

[Other genes on the map]
- Halar_1201: lysine biosynthesis protein LysW [K05826]

Name of this pathway: Arginine biosynthesis - Halophilic archaeon
KEGG pathway hah00220
Class: Metabolism > Amino acid metabolism

[Modules complete in this genome]
- Ornithine biosynthesis, mediated by LysW, glutamate => ornithine (M00763)
- Arginine biosynthesis, ornithine => arginine (M00844)
